Selenocysteinyl-tRNA(Sec) biosynthesis in Pirellulimonas nuda

Class: Aminoacyl-tRNA biosynthesis. Proteins placed by automatic annotation (unreviewed entries).

Sub-pathway: selenocysteinyl-tRNA(Sec) from L-seryl-tRNA(Sec) (bacterial route)
Step 1 of 1: L-seryl-tRNA(Sec) selenium transferase (EC 2.9.1.1). Genes: selA (Pla175_15390, A0A518D9Q5)
  L-seryl-tRNA(Sec) + selenophosphate + H(+) = L-selenocysteinyl-tRNA(Sec) + phosphate [RHEA:22728]
